UDP-α-D-glucuronate biosynthesis (from UDP-glucose)

Organism: Volvox carteri
Source: VcarteriCyc enzyme list, placed on PMN pathways by enzyme name (computationally predicted pathway/genome database)

Reactions in order:
1. UDP-α-D-glucose + H2O + 2 NAD+ => UDP-α-D-glucuronate + 2 NADH + 3 H+ (EC 1.1.1.22; UGD-RXN)
   enzyme: UDP-glucose 6-dehydrogenase, encoded by Vocar.0051s0034, Vocar.0002s0240, Vocar.0017s0014

Genes (3): Vocar.0051s0034, Vocar.0002s0240, Vocar.0017s0014

Identifier: PWY-7346
Synonyms: UDP-α-D-glucuronate biosynthesis; UDP-glucuronic acid biosynthesis (from UDP-glucose); UDP-GlcA biosynthesis
Pathway class: UDP-sugar Biosynthesis
Part of: UDP-α-D-xylose biosynthesis
Linked pathways: UDP-α-D-glucose -> UDP-α-D-glucose biosynthesis I
Evidence in the reference record: experimental

Summary (from the reference record of this pathway):
General Background UDP-α-D-glucuronate is a common compound found in all kingdoms of life. In some Gram-negative bacteria it is a precursor for synthesis of the O-antigen, a component of the outer membrane lipopolysaccharides (see superpathway of UDP-glucose-derived O-antigen building blocks biosynthesis), or of cell wall components such as colanic acid (see colanic acid building blocks biosynthesis). In some Gram-positive bacteria it is involved in the synthesis of the capsular polysaccharide [PMID 7929009]. In plants a large amount of the cell-wall biomass is derived from UDP-α-D-glucuronate through the complex interconversion of nucleotide sugars (for review see [PMID 15134748]). UDP-α-D-glucuronate is converted to a number of other sugars including UDP-α-D-galacturonate, UDP-α-D-xylose and UDP-β-L-arabinopyranose (see UDP-sugars interconversion), which form diverse plant cell wall hemicellulose polymers. In animals UDP-α-D-glucuronate is an intermediate in the synthesis of L-ascorbate by certain organsisms (see L-ascorbate biosynthesis IV and L-ascorbate biosynthesis V). The other anomeric form, β-D-glucuronate, is found in glycosaminoglycan side chains of proteoglycan core proteins and polymers, such as hyaluronan and chondroitin sulfate. It is also the substrate for liver glucuronosyltransferases that glucuronidate xenobiotics and some endogenous compounds in an important pathway for the metabolism of toxins and drugs. The resulting glucuronides are rapidly excreted through the biliary tract or kidneys (in [PMID 9737970]). About This Pathway The most common route for formation of UDP-α-D-glucuronate is by the hydroxylation of UDP-α-D-glucose, catalyzed by EC 1.1.1.22, UDP-glucose 6-dehydrogenase. A second route has been observed in plants, starting with the polyol myo-inositol (see UDP-α-D-glucuronate biosynthesis (from myo-inositol)).
